Organism: Flavobacterium defluvii. Proteins placed by automatic annotation (unreviewed entries).

Member: pyruvate, water dikinase (EC 2.7.9.2). Genes: SAMN05443663_1028 (A0A1M5HE21)
  pyruvate + ATP + H2O = phosphoenolpyruvate + AMP + phosphate + 2 H(+) [RHEA:11364]
Member: glucose-6-phosphate isomerase (EC 5.3.1.9). Genes: pgi (SAMN05443663_103347, A0A1M5LFN9)
  alpha-D-glucose 6-phosphate = beta-D-fructose 6-phosphate [RHEA:11816]
Member: triose-phosphate isomerase (EC 5.3.1.1). Genes: tpiA (SAMN05443663_102269, A0A1M5I5B4)
  D-glyceraldehyde 3-phosphate = dihydroxyacetone phosphate [RHEA:18585]
Member: phosphoenolpyruvate carboxykinase (ATP) (EC 4.1.1.49). Genes: pckA (SAMN05443663_101562, A0A1M5FR54)
  oxaloacetate + ATP = phosphoenolpyruvate + ADP + CO2 [RHEA:18617]

Pathway: gluconeogenesis (carbohydrate biosynthesis) in Flavobacterium defluvii.
